Organism: Punica granatum
Source: MapMan bin assignment (PLAZA 5.0)

Glutaredoxin (27):
PGR004G0274, PGR004G2160, PGR004G2494, PGR004G2626, PGR031G0710, PGR031G1344, PGR031G2711, PGR042G3110, PGR042G3500, PGR044G0299, PGR044G0943, PGR044G2227, PGR044G2332, PGR044G2716, PGR083G0369, PGR083G0866, PGR083G1033, PGR083G1410, PGR100G0003, PGR100G0013, PGR102G2621, PGR102G3039, PGR119G0036, PGR119G0413, PGR119G1090,
PGR119G1166, PGR142G2040

MapMan bin: Protein modification > S-glutathionylation
Identifier: 18.8
Parent bin: Protein modification
Child terms with annotated genes: Protein modification > S-glutathionylation > glutaredoxin (27)
